A KEGG organism pathway
Organism: Haemophilus haemolyticus (Prokaryotes > Bacteria > other Gammaproteobacteria > Haemophilus)
Genes are placed on KEGG's reference pathway by orthology. The organism may not use every step.

Reaction sequence 1
1) Carbamoyl phosphate + L-Ornithine => L-Citrulline. Carbamoyl phosphate + L-Ornithine <=> Orthophosphate + L-Citrulline (R01398, EC 2.1.3.3). Catalysed by ornithine carbamoyltransferase: arcB_1 (NCTC10839_00453).
2) L-Citrulline + L-Aspartate => N-(L-Arginino)succinate. ATP + L-Citrulline + L-Aspartate <=> AMP + Diphosphate + N-(L-Arginino)succinate (R01954, EC 6.3.4.5). Catalysed by argininosuccinate synthase: argG (NCTC10839_01174).
3) N-(L-Arginino)succinate => L-Arginine + Fumarate. N-(L-Arginino)succinate <=> Fumarate + L-Arginine (R01086, EC 4.3.2.1). Catalysed by argininosuccinate lyase: argH (NCTC10839_00288).

Further reactions
Ammonia => L-Glutamine. ATP + L-Glutamate + Ammonia <=> ADP + Orthophosphate + L-Glutamine (R00253, EC 6.3.1.2). Catalysed by glutamine synthetase: glnA (NCTC10839_00779).
Ammonia <=> Carbamoyl phosphate. ATP + Ammonia + HCO3- <=> ADP + Carbamoyl phosphate + H2O (R00150, EC 2.7.2.2). Catalysed by carbamate kinase: arcC1 (NCTC10839_00454).
L-Glutamate <=> Ammonia. L-Glutamate + NADP+ + H2O <=> 2-Oxoglutarate + Ammonia + NADPH + H+ (R00248, EC 1.4.1.4). Catalysed by glutamate dehydrogenase (NADP+): gdhA (NCTC10839_01769).
Urea => Ammonia + HCO3-. Urea + 2 H2O <=> HCO3- + 2 Ammonia (R13420, EC 3.5.1.5). Catalysed by urease subunit alpha: ureC (NCTC10839_00277); urease subunit beta: ureB (NCTC10839_00278); urease subunit gamma: ureA (NCTC10839_00279).
2-Oxoglutarate => L-Glutamate. L-Alanine + 2-Oxoglutarate <=> Pyruvate + L-Glutamate (R00258, EC 2.6.1.2). Catalysed by alanine-synthesizing transaminase: NCTC10839_00881.
2-Oxoglutarate => L-Glutamate. L-Aspartate + 2-Oxoglutarate <=> Oxaloacetate + L-Glutamate (R00355, EC 2.6.1.1). Catalysed by aspartate aminotransferase: aspC (NCTC10839_01603).

Compounds on the reference map, across all species
CO2; Ammonia; L-Glutamate; 2-Oxoglutarate; L-Aspartate; L-Arginine; L-Glutamine; L-Ornithine; Urea; Fumarate; Carbamoyl phosphate; L-Citrulline; N-Acetylornithine; N-Acetyl-L-glutamate; Urea-1-carboxylate; N-Acetyl-L-glutamate 5-semialdehyde; N-(L-Arginino)succinate; N-Acetyl-L-glutamate 5-phosphate; N-Acetyl-L-citrulline; LysW-L-glutamate; LysW-L-glutamyl 5-phosphate; LysW-L-glutamate 5-semialdehyde; LysW-L-ornithine

Name of this pathway: Arginine biosynthesis - Haemophilus haemolyticus
KEGG pathway hhz00220
Class: Metabolism > Amino acid metabolism

Modules complete in this genome
Arginine biosynthesis, ornithine => arginine (M00844)

Related pathways
Citrate cycle (TCA cycle); Pyrimidine metabolism; Alanine, aspartate and glutamate metabolism; Arginine and proline metabolism; D-Amino acid metabolism; Nitrogen metabolism
